DNA replication in Saprospira grandis str. Lewin

Class: Genetic information processing. Proteins placed by automatic annotation (unreviewed entries).

Member: ribonucleoside-diphosphate reductase (EC 1.17.4.1). Genes: nrdA (SGRA_0943, H6L2V2)
  a 2'-deoxyribonucleoside 5'-diphosphate + [thioredoxin]-disulfide + H2O = a ribonucleoside 5'-diphosphate + [thioredoxin]-dithiol [RHEA:23252]
Other members. Genes: nrdB (SGRA_0944, H6L2V3)
